Organism: Rubinisphaera brasiliensis DSM 5305. Proteins placed by automatic annotation (unreviewed entries).

Sub-pathway: sulfite from sulfate
Step 2 of 3: adenylyl-sulfate kinase (EC 2.7.1.25). Genes: cysC (Plabr_4620, F0SNE8)
  adenosine 5'-phosphosulfate + ATP = 3'-phosphoadenylyl sulfate + ADP + H(+) [RHEA:24152]

Pathway: hydrogen sulfide biosynthesis (sulfur metabolism) in Rubinisphaera brasiliensis DSM 5305.
